Lipid IV(A) biosynthesis in Marinomonas aquiplantarum

Class: Glycolipid biosynthesis. Proteins placed by automatic annotation (unreviewed entries).

Sub-pathway: lipid IV(A) from (3R)-3-hydroxytetradecanoyl-[acyl-carrier-protein] and UDP-N-acetyl-alpha-D-glucosamine
Step 1 of 6: acyl-[acyl-carrier-protein]--UDP-N-acetylglucosamine O-acyltransferase (EC 2.3.1.129). Genes: lpxA (DFP76_102458, A0A366D514)
  a (3R)-hydroxyacyl-[ACP] + UDP-N-acetyl-alpha-D-glucosamine = a UDP-3-O-[(3R)-3-hydroxyacyl]-N-acetyl-alpha-D-glucosamine + holo-[ACP] [RHEA:67812]
Step 2 of 6: UDP-3-O-acyl-N-acetylglucosamine deacetylase (EC 3.5.1.108). Genes: lpxC (DFP76_107137, A0A366CVX6)
  a UDP-3-O-[(3R)-3-hydroxyacyl]-N-acetyl-alpha-D-glucosamine + H2O = a UDP-3-O-[(3R)-3-hydroxyacyl]-alpha-D-glucosamine + acetate [RHEA:67816]
Step 4 of 6: UDP-2,3-diacylglucosamine diphosphatase (EC 3.6.1.54). Genes: lpxH (DFP76_105236, A0A366CY74)
  UDP-2-N,3-O-bis[(3R)-3-hydroxytetradecanoyl]-alpha-D-glucosamine + H2O = 2-N,3-O-bis[(3R)-3-hydroxytetradecanoyl]-alpha-D-glucosaminyl 1-phosphate + UMP + 2 H(+) [RHEA:25213]
Step 6 of 6: tetraacyldisaccharide 4'-kinase (EC 2.7.1.130). Genes: lpxK (DFP76_105286, A0A366CYC4)
  a lipid A disaccharide + ATP = a lipid IVA + ADP + H(+) [RHEA:67840]
